MapMan bin: RNA processing > organelle machinery > RNA modification > C-to-U RNA editing > PPR-type RNA editing factor activities > RNA editing factor (MEF22)
Species: Erigeron canadensis
Database: MapMan bin assignment (PLAZA 5.0)
Identifier: 16.11.3.3.4.17
Parent bin: RNA processing > organelle machinery > RNA modification > C-to-U RNA editing > PPR-type RNA editing factor activities

Genes assigned to this bin (1):
- ECA246G0501
